Phosphonate and phosphinate metabolism in Pediculus humanus subsp. corporis
Subsystem of Path2Models BMID000000141466, a genome-scale metabolic model of Pediculus humanus subsp. corporis. It holds 2 reactions and 2 genes.
The model assigns no subsystems; reactions are grouped by the KEGG pathway of their KEGG reaction, so a group may be only a fragment of its pathway. Arrows are two-way because the pipeline did not curate directions.

1. CMP-2-aminoethylphosphonate:1,2-diacylglycerol ethanolaminephosphotransferase (MNXR59739_i), EC 2.7.8.1
   H(+) + CMP + Diacylglyceryl-2-aminoethylphosphonate <-> 1,2-diacyl-sn-glycerol + CMP-2-aminoethylphosphonate  (intracellular)
   Genes: Phum_PHUM456100

2. CTP:ethanolamine-phosphate cytidylyltransferase (MNXR55321_i), EC 2.7.7.14
   H(+) + diphosphate(3-) + CMP-2-aminoethylphosphonate <-> (2-aminoethyl)phosphonic acid zwitterion + CTP(3-)  (intracellular)
   Genes: Phum_PHUM044540